Nitrogen metabolism in Aliiglaciecola lipolytica E3
Subsystem of EMBL GEMs Aliiglaciecola lipolytica E3, a genome-scale metabolic model of Aliiglaciecola lipolytica E3. It holds 8 reactions and 8 genes.
The model file names no subsystems; reactions are grouped by the subsystem or pathway that their identifiers have in BiGG, VMH, KEGG or MetaCyc, so a group may be only a fragment of its pathway.

reaction | equation | compartment | EC | gene rule | PMID
AGMDA: Agmatine deaminase | Agmatine + H2O => H+ + Ammonium + N-Carbamoylputrescine | cytosol | 3.5.3.12 | WP_040521883.1 | -
CBPAH: N-carbamoylputrescine amidohydrolase | 2 H+ + 2 H2O + N-Carbamoylputrescine => Bicarbonate + Ammonium + Putrescine | cytosol | - | WP_008843440.1 | -
CYNTAH: Cyanate aminohydrolase | Cyanate + 3 H+ + Bicarbonate => 2 CO2 + Ammonium | cytosol | 4.2.1.104 | WP_008842831.1 | -
ALLTN: Allantoinase | Allantoin + H2O => Allantoate + H+ | cytosol | 3.5.2.5 | WP_008846693.1 or WP_085949188.1 | -
H2CO3D: Carboxylic acid dissociation | CO2 + H2O <=> Carbonic acid | cytosol | - | WP_008843093.1 | -
NAR_syn: Ferredoxin-nitrate reductase | 2 H+ + Nitrate + 2 Reduced ferredoxin => H2O + Nitrite + 2 Oxidized ferredoxin | cytosol | 1.7.7.2 | WP_008844833.1 | -
NTRIR4pp: Nitrite Reductase (Menaquinole-8, periplasm) | 3 Menaquinol 8 [cytosol] + 2 H+ [periplasm] + Nitrite [periplasm] => 3 Menaquinone 8 [cytosol] + 2 H2O [periplasm] + Ammonium [periplasm] | several | - | - | -
UGLYCH: Ureidoglycolate hydrolase | 2 H+ + H2O + (-)-Ureidoglycolate => CO2 + Glyoxylate + 2 Ammonium | cytosol | 3.5.3.19 | WP_040522659.1 | -

Genes: WP_040521883.1, WP_008846693.1, WP_085949188.1, WP_008843440.1, WP_008842831.1, WP_008843093.1, WP_008844833.1, WP_040522659.1